Organism: Arabidopsis thaliana
Source: MapMan bin assignment (MapMan store resource 532)

Genes assigned to this bin (1):
- AT3G13840 (GRAS family transcription factor)

MapMan bin: External stimuli response > symbiont > common symbiotic signalling pathway (CSSP) > NSP1-NSP2 nodulation initiation complex > component NSP1
Identifier: 26.10.1.6.1
Parent bin: External stimuli response > symbiont > common symbiotic signalling pathway (CSSP) > NSP1-NSP2 nodulation initiation complex
